A KEGG organism pathway
Organism: Prevotella histicola (Prokaryotes > Bacteria > Bacteroidota > Prevotella)
The steps and any description are KEGG's general ones. This genome's genes are matched to them by orthology.
Only part of this genome's gene assignments is listed here.

Reaction sequence 1:
1. D-Fructose 6-phosphate <=> D-Mannose 6-phosphate. D-Mannose 6-phosphate <=> D-Fructose 6-phosphate (R00772, EC 5.3.1.8). Catalysed by mannose-6-phosphate isomerase: J5A62_06230.
2. D-Mannose 6-phosphate <=> D-Mannose 1-phosphate (R01818, EC 5.4.2.8). Catalysed by phosphomannomutase: glmM (J5A62_02885).
3. D-Mannose 1-phosphate => GDP-mannose. GTP + D-Mannose 1-phosphate <=> Diphosphate + GDP-mannose (R00885, EC 2.7.7.13). Catalysed by mannose-1-phosphate guanylyltransferase: J5A62_00915, J5A62_04245.

Reaction sequence 2:
1. GDP-mannose => GDP-4-dehydro-6-deoxy-D-mannose. GDP-mannose <=> GDP-4-dehydro-6-deoxy-D-mannose + H2O (R00888, EC 4.2.1.47). Catalysed by GDPmannose 4,6-dehydratase: gmd (J5A62_09475).
2. GDP-4-dehydro-6-deoxy-D-mannose => GDP-L-fucose. GDP-L-fucose + NADP+ <=> GDP-4-dehydro-6-deoxy-D-mannose + NADPH + H+ (R05692, EC 1.1.1.271). Catalysed by GDP-L-fucose synthase: J5A62_09470.

Further reactions:
- D-Fructose => D-Fructose 6-phosphate. ATP + D-Fructose <=> ADP + D-Fructose 6-phosphate (R00760, EC 2.7.1.4). Catalysed by fructokinase: J5A62_07835, J5A62_08000.
- D-Fructose 6-phosphate => D-Fructose 1,6-bisphosphate. ATP + D-Fructose 6-phosphate <=> ADP + D-Fructose 1,6-bisphosphate (R00756, EC 2.7.1.11). Catalysed by 6-phosphofructokinase 1: pfkA (J5A62_10295).
- D-Fructose 1,6-bisphosphate => D-Fructose 6-phosphate. D-Fructose 1,6-bisphosphate + H2O <=> D-Fructose 6-phosphate + Orthophosphate (R00762, EC 3.1.3.11). Catalysed by fructose-1,6-bisphosphatase III: J5A62_09480.
- D-Fructose 6-phosphate <=> D-Fructose 1,6-bisphosphate. Diphosphate + D-Fructose 6-phosphate <=> Orthophosphate + D-Fructose 1,6-bisphosphate (R00764, EC 2.7.1.90). Catalysed by diphosphate-dependent phosphofructokinase: J5A62_04375.
- D-Fructose 1,6-bisphosphate <=> D-Glyceraldehyde 3-phosphate. D-Fructose 1,6-bisphosphate <=> Glycerone phosphate + D-Glyceraldehyde 3-phosphate (R01068, EC 4.1.2.13). Catalysed by fructose-bisphosphate aldolase, class II: J5A62_06455; fructose-bisphosphate aldolase, class I: J5A62_02470.
- D-Fructose 1-phosphate <=> Glycerone phosphate + D-Glyceraldehyde (R02568, EC 4.1.2.13). Catalysed by fructose-bisphosphate aldolase, class II: J5A62_06455; fructose-bisphosphate aldolase, class I: J5A62_02470.
- 1,4-beta-D-Mannan => D-Mannose. 1,4-beta-D-Mannan + (n-1) H2O <=> n D-Mannose (R01332, EC 3.2.1.78). Catalysed by mannan endo-1,4-beta-mannosidase: J5A62_10975.
- Fructan => D-Fructose. Fructan(n+1) + H2O <=> D-Fructose + Fructan(n) (R00879, EC 3.2.1.80). Catalysed by fructan beta-fructosidase: J5A62_07845.
- D-Allose 6-phosphate <=> D-Allulose 6-phosphate (R09030, EC 5.3.1.6). Catalysed by ribose 5-phosphate isomerase B: rpiB (J5A62_05680).

This pathway is Fructose and mannose metabolism - Prevotella histicola.
KEGG pathway phis00051
Class: Metabolism > Carbohydrate metabolism

Modules complete in this genome:
- GDP-L-Fuc biosynthesis, GDP-Man => GDP-L-Fuc (M01016)
- GDP-Man biosynthesis, Fru-6P => GDP-Man (M01000)
